Nucleotide interconversion in Noviherbaspirillum massiliense JC206
Subsystem of AGORA2 Noviherbaspirillum massiliense JC206, a genome-scale metabolic model of Noviherbaspirillum massiliense JC206, version 2.01. It holds 48 reactions and 31 genes.
Reactions are grouped by the subsystem they have in other AGORA2 strains.

1. Adenylate Kinase (ADK1), EC 2.7.4.3
   AMP + ATP ⇌ 2 ADP  (cytoplasm)
   Genes: Noviherbaspirillum_massiliense_JC206.RAST.CDS.946
   Rhea 12976; KEGG R00127; MetaNetX MNXR95450

2. adenylate kinase (Inorganic triphosphate) (ADK2), EC 2.7.4.3
   AMP + triphosphate(5-) ⇌ ADP + Diphosphate  (cytoplasm)
   Genes: Noviherbaspirillum_massiliense_JC206.RAST.CDS.946
   MetaNetX MNXR480

3. Adenylate Cyclase (ADNCYC), EC 4.6.1.1
   ATP → 3,5-cyclic AMP(1-) + Diphosphate  (cytoplasm)
   Genes: Noviherbaspirillum_massiliense_JC206.RAST.CDS.363 or Noviherbaspirillum_massiliense_JC206.RAST.CDS.1937 or Noviherbaspirillum_massiliense_JC206.RAST.CDS.3832 or Noviherbaspirillum_massiliense_JC206.RAST.CDS.363 or Noviherbaspirillum_massiliense_JC206.RAST.CDS.1937 or Noviherbaspirillum_massiliense_JC206.RAST.CDS.3832
   Rhea 15392; KEGG R00089; MetaNetX MNXR95444

4. ADPribose Diphosphatase (ADPRDP), EC 3.6.1.13
   ADPribose + Water → AMP + 2 proton + alpha-D-Ribose 5-phosphate  (cytoplasm)
   Genes: Noviherbaspirillum_massiliense_JC206.RAST.CDS.1999 or Noviherbaspirillum_massiliense_JC206.RAST.CDS.985
   MetaNetX MNXR95480

5. Ap4A hydrolase (AP4AH), EC 3.6.1.41
   P(1),P(4)-bis(5-adenosyl) tetraphosphate(4-) + Water → 2 ADP + 2 proton  (cytoplasm)
   Genes: Noviherbaspirillum_massiliense_JC206.RAST.CDS.2594
   MetaNetX MNXR734

6. 3, 5-Bisphosphate Nucleotidase (BPNT), EC 3.1.3.7, 3.1.3.97
   Water + adenosine 3,5-bismonophosphate(4-) → AMP + hydrogenphosphate  (cytoplasm)
   Rhea 10043; KEGG R00188; MetaNetX MNXR96321

7. Cytidylate Kinase (CMP) (CYTK1), EC 2.7.4.14, 2.7.4.25
   ATP + CMP ⇌ ADP + CDP  (cytoplasm)
   Genes: Noviherbaspirillum_massiliense_JC206.RAST.CDS.2410
   Rhea 11603; KEGG R00512; MetaNetX MNXR97047

8. Nucleoside-Diphosphate Kinase (ATP:CDP) (NDPK3), EC 2.7.4.6
   ATP + CDP ⇌ ADP + CTP  (cytoplasm)
   Genes: Noviherbaspirillum_massiliense_JC206.RAST.CDS.1906
   Rhea 25240; KEGG R00570; MetaNetX MNXR101936

9. dCTP deaminase (DCTPD2), EC 3.5.4.13
   CTP + Water + proton → Ammonium + UTP  (cytoplasm)
   Genes: Noviherbaspirillum_massiliense_JC206.RAST.CDS.1168
   MetaNetX MNXR82167

10. CTP Synthase (NH3) (CTPS1), EC 6.3.4.2
   ATP + Ammonium + UTP → ADP + CTP + 2 proton + hydrogenphosphate  (cytoplasm)
   Genes: Noviherbaspirillum_massiliense_JC206.RAST.CDS.1295
   Rhea 16600; KEGG R00571; MetaNetX MNXR96944

11. Nucleoside-Diphosphate Kinase (ATP:UDP) (NDPK2), EC 2.7.4.6
   ATP + UDP ⇌ ADP + UTP  (cytoplasm)
   Genes: Noviherbaspirillum_massiliense_JC206.RAST.CDS.1906
   Rhea 25101; KEGG R00156; MetaNetX MNXR101935

12. Ribonucleoside-Diphosphate Reductase (CDP) (RNDR3), EC 1.17.4.1
   CDP + Reduced thioredoxin → dCDP + Water + Oxidized thioredoxin  (cytoplasm)
   Genes: Noviherbaspirillum_massiliense_JC206.RAST.CDS.2631 or Noviherbaspirillum_massiliense_JC206.RAST.CDS.2632
   KEGG R02024; MetaNetX MNXR104064

13. Cytidylate Kinase (dCMP) (CYTK2), EC 2.7.4.13, 2.7.4.14, 2.7.4.25
   ATP + dCMP ⇌ ADP + dCDP  (cytoplasm)
   Genes: Noviherbaspirillum_massiliense_JC206.RAST.CDS.2410
   Rhea 25097; KEGG R01665; MetaNetX MNXR97053

14. Nucleoside-Diphosphate Kinase (ATP:dCDP) (NDPK7), EC 2.7.4.6
   ATP + dCDP ⇌ ADP + dCTP  (cytoplasm)
   Genes: Noviherbaspirillum_massiliense_JC206.RAST.CDS.1906
   Rhea 27681; KEGG R02326; MetaNetX MNXR101939

15. dCTP deaminase (DCTPD), EC 3.5.4.13
   dCTP + Water + proton → dUTP + Ammonium  (cytoplasm)
   Genes: Noviherbaspirillum_massiliense_JC206.RAST.CDS.1168
   Rhea 22683; KEGG R02325; MetaNetX MNXR97201

16. Nucleoside-Diphosphate Kinase (ATP:dUDP) (NDPK6), EC 2.7.4.6
   ATP + dUDP ⇌ ADP + dUTP  (cytoplasm)
   Genes: Noviherbaspirillum_massiliense_JC206.RAST.CDS.1906
   Rhea 28585; KEGG R02331; MetaNetX MNXR101938

17. hypoxanthine dehydrogenase (HXAND), EC 1.17.1.4
   Water + Hypoxanthine + Nicotinamide adenine dinucleotide → proton + Nicotinamide adenine dinucleotide - reduced + Xanthine  (cytoplasm)
   Genes: Noviherbaspirillum_massiliense_JC206.RAST.CDS.1197 or Noviherbaspirillum_massiliense_JC206.RAST.CDS.3235 or Noviherbaspirillum_massiliense_JC206.RAST.CDS.3234 or Noviherbaspirillum_massiliense_JC206.RAST.CDS.3234
   Rhea 24673; KEGG R01768; MetaNetX MNXR100747

18. Nucleoside-Diphosphate Kinase (ATP:GDP) (NDPK1), EC 2.7.4.6
   ATP + GDP ⇌ ADP + GTP  (cytoplasm)
   Genes: Noviherbaspirillum_massiliense_JC206.RAST.CDS.1906
   Rhea 27689; KEGG R00330; MetaNetX MNXR96119

19. 5-Nucleotidase (AMP) (NTD7), EC 3.1.3.5
   AMP + Water → Adenosine + hydrogenphosphate  (cytoplasm)
   Genes: Noviherbaspirillum_massiliense_JC206.RAST.CDS.2367
   Rhea 29378; KEGG R00183; MetaNetX MNXR102037

20. Adenosine Kinase (ADNK1), EC 2.7.1.20, 2.7.1.74
   Adenosine + ATP → ADP + AMP + proton  (cytoplasm)
   Genes: Noviherbaspirillum_massiliense_JC206.RAST.CDS.2625
   Rhea 20827; KEGG R00185; MetaNetX MNXR95456

21. guanosine-3,5-bis(diphosphate) 3-diphosphatase (PPGPPDP), EC 3.1.7.2
   Water + Guanosine 3,5-bis(diphosphate) → GDP + Diphosphate  (cytoplasm)
   Genes: Noviherbaspirillum_massiliense_JC206.RAST.CDS.1363
   MetaNetX MNXR69771

22. Ribonucleoside-Diphosphate Reductase (ADP) (RNDR1), EC 1.17.4.1
   ADP + Reduced thioredoxin → dADP + Water + Oxidized thioredoxin  (cytoplasm)
   Genes: Noviherbaspirillum_massiliense_JC206.RAST.CDS.2631 or Noviherbaspirillum_massiliense_JC206.RAST.CDS.2632
   KEGG R02017; MetaNetX MNXR104060

23. guanylate kinase (GMPdATP) (GK2), EC 2.7.4.8
   dATP + GMP ⇌ dADP + GDP  (cytoplasm)
   Genes: Noviherbaspirillum_massiliense_JC206.RAST.CDS.1365
   MetaNetX MNXR69139

24. Nucleoside-Diphosphate Kinase (ATP:dADP) (NDPK8), EC 2.7.4.6
   ATP + dADP ⇌ ADP + dATP  (cytoplasm)
   Genes: Noviherbaspirillum_massiliense_JC206.RAST.CDS.1906
   Rhea 27677; KEGG R01137; MetaNetX MNXR101940

25. ATP:AMP Phosphotransferase Ec:2.7.4.11 (r0345)
   ATP + dAMP(2-) ⇌ ADP + dADP  (cytoplasm)
   Genes: Noviherbaspirillum_massiliense_JC206.RAST.CDS.946
   MetaNetX MNXR68634

26. Ribonucleoside-Diphosphate Reductase (GDP) (RNDR2), EC 1.17.4.1
   GDP + Reduced thioredoxin → dGDP + Water + Oxidized thioredoxin  (cytoplasm)
   Genes: Noviherbaspirillum_massiliense_JC206.RAST.CDS.2631 or Noviherbaspirillum_massiliense_JC206.RAST.CDS.2632
   KEGG R02019; MetaNetX MNXR104062

27. Deoxyguanylate Kinase (dGMP:ATP) (DGK1), EC 2.7.4.12, 2.7.4.13, 2.7.4.8
   ATP + dGMP ⇌ ADP + dGDP  (cytoplasm)
   Genes: Noviherbaspirillum_massiliense_JC206.RAST.CDS.1365
   Rhea 12700; KEGG R02090; MetaNetX MNXR97320

28. Nucleoside-Diphosphate Kinase (ATP:dGDP) (NDPK5), EC 2.7.4.6
   ATP + dGDP ⇌ ADP + dGTP  (cytoplasm)
   Genes: Noviherbaspirillum_massiliense_JC206.RAST.CDS.1906
   Rhea 27693; KEGG R01857; MetaNetX MNXR96118

29. Ribonucleoside-Diphosphate Reductase (UDP) (RNDR4), EC 1.17.4.1
   Reduced thioredoxin + UDP → dUDP + Water + Oxidized thioredoxin  (cytoplasm)
   Genes: Noviherbaspirillum_massiliense_JC206.RAST.CDS.2631 or Noviherbaspirillum_massiliense_JC206.RAST.CDS.2632
   KEGG R02018; MetaNetX MNXR104066

30. Sulfate Adenylyltransferase (SADT), EC 2.7.7.4
   ATP + proton + sulfate → 5-adenylyl sulfate(2-) + Diphosphate  (cytoplasm)
   Genes: Noviherbaspirillum_massiliense_JC206.RAST.CDS.2181 or Noviherbaspirillum_massiliense_JC206.RAST.CDS.2182
   KEGG R00529; MetaNetX MNXR104240

31. Thymidylate Synthase (TMDS), EC 2.1.1.45
   dUMP + 5,10-Methylenetetrahydrofolate → 7,8-Dihydrofolate + dTMP  (cytoplasm)
   Genes: Noviherbaspirillum_massiliense_JC206.RAST.CDS.1202
   KEGG R02101; MetaNetX MNXR104889

32. DTMP Kinase (DTMPK), EC 2.7.4.12, 2.7.4.13, 2.7.4.9
   ATP + dTMP → ADP + dTDP  (cytoplasm)
   Genes: Noviherbaspirillum_massiliense_JC206.RAST.CDS.2382 or Noviherbaspirillum_massiliense_JC206.RAST.CDS.1665
   Rhea 13520; KEGG R02094; MetaNetX MNXR97804

33. Nucleoside-Diphosphate Kinase (ATP:dTDP) (NDPK4), EC 2.7.4.6
   ATP + dTDP ⇌ ADP + dTTP  (cytoplasm)
   Genes: Noviherbaspirillum_massiliense_JC206.RAST.CDS.1906
   Rhea 27685; KEGG R02093; MetaNetX MNXR101937

34. UMP Kinase (UMPK), EC 2.7.4.14, 2.7.4.22, 2.7.4.4
   ATP + UMP ⇌ ADP + UDP  (cytoplasm)
   KEGG R00158; MetaNetX MNXR105118

35. Adenylosuccinate Synthase (ADSS), EC 6.3.4.4
   L-aspartate + GTP + IMP → N6-(1,2-Dicarboxyethyl)-AMP + GDP + 2 proton + hydrogenphosphate  (cytoplasm)
   Genes: Noviherbaspirillum_massiliense_JC206.RAST.CDS.1892
   Rhea 15756; KEGG R01135; MetaNetX MNXR95495

36. ITPcytidine 5-phosphotransferase (CYTDK3), EC 2.7.4.14
   Cytidine + ITP(3-) → CMP + proton + IDP(3-)  (cytoplasm)
   Genes: Noviherbaspirillum_massiliense_JC206.RAST.CDS.2410
   MetaNetX MNXR73711

37. Nucleoside-Diphosphate Kinase (ATP:IDP) (NDPK9), EC 2.7.4.6
   ATP + IDP(3-) ⇌ ADP + ITP(3-)  (cytoplasm)
   Genes: Noviherbaspirillum_massiliense_JC206.RAST.CDS.1906
   Rhea 30350; KEGG R00722; MetaNetX MNXR101941

38. Deoxyadenosine Deaminase (DADA), EC 3.5.4.4
   2-deoxyadenosine + Water + proton → Deoxyinosine + Ammonium  (cytoplasm)
   Genes: Noviherbaspirillum_massiliense_JC206.RAST.CDS.1449
   Rhea 28193; KEGG R02556; MetaNetX MNXR97076

39. Deoxyadenosine Kinase (DADNK), EC 2.7.1.145, 2.7.1.74, 2.7.1.76
   ATP + 2-deoxyadenosine → ADP + dAMP(2-) + proton  (cytoplasm)
   Genes: Noviherbaspirillum_massiliense_JC206.RAST.CDS.2490 and Noviherbaspirillum_massiliense_JC206.RAST.CDS.2490
   Rhea 23455; KEGG R02089; MetaNetX MNXR97079

40. 5-Nucleotidase (dAMP) (NTD6), EC 3.1.3.5, 3.1.3.89
   dAMP(2-) + Water → 2-deoxyadenosine + hydrogenphosphate  (cytoplasm)
   Genes: Noviherbaspirillum_massiliense_JC206.RAST.CDS.2367
   Rhea 29374; KEGG R02088; MetaNetX MNXR102036

41. Guanylate Kinase (GMP:ATP) (GK1), EC 2.7.4.8
   ATP + GMP ⇌ ADP + GDP  (cytoplasm)
   Genes: Noviherbaspirillum_massiliense_JC206.RAST.CDS.1365
   Rhea 20783; KEGG R00332; MetaNetX MNXR100144

42. GMP Reductase (GMPR), EC 1.7.1.7
   GMP + 2 proton + Nicotinamide adenine dinucleotide phosphate - reduced → IMP + Nicotinamide adenine dinucleotide phosphate + Ammonium  (cytoplasm)
   Genes: Noviherbaspirillum_massiliense_JC206.RAST.CDS.3878
   Rhea 17188; KEGG R01134; MetaNetX MNXR100382

43. IMP Dehydrogenase (IMPD), EC 1.1.1.205
   Water + IMP + Nicotinamide adenine dinucleotide → proton + Nicotinamide adenine dinucleotide - reduced + Xanthosine 5-phosphate  (cytoplasm)
   Genes: Noviherbaspirillum_massiliense_JC206.RAST.CDS.1701
   Rhea 11711; KEGG R01130; MetaNetX MNXR100830

44. GMP Synthase (GMPS2), EC 6.3.5.2
   ATP + L-glutamine + Water + Xanthosine 5-phosphate → AMP + L-glutamate + GMP + 2 proton + Diphosphate  (cytoplasm)
   Genes: Noviherbaspirillum_massiliense_JC206.RAST.CDS.1699
   Rhea 11683; KEGG R01231; MetaNetX MNXR100384

45. 5-Nucleotidase (GMP) (NTD9), EC 3.1.3.5
   GMP + Water → Guanosine + hydrogenphosphate  (cytoplasm)
   Genes: Noviherbaspirillum_massiliense_JC206.RAST.CDS.2367
   Rhea 27717; KEGG R01227; MetaNetX MNXR100381

46. 5-Nucleotidase (XMP) (NTD10), EC 3.1.3.5
   Water + Xanthosine 5-phosphate → hydrogenphosphate + xanthosine  (cytoplasm)
   Genes: Noviherbaspirillum_massiliense_JC206.RAST.CDS.2367
   Rhea 28533; KEGG R02719; MetaNetX MNXR102029

47. 5-Nucleotidase (dGMP) (NTD8), EC 3.1.3.5, 3.1.3.89
   dGMP + Water → Deoxyguanosine + hydrogenphosphate  (cytoplasm)
   Genes: Noviherbaspirillum_massiliense_JC206.RAST.CDS.2367
   Rhea 29382; KEGG R01968; MetaNetX MNXR102038

48. ATP:Deoxyguanosine 5-Phosphotransferase (r0456), EC 2.7.1.113
   ATP + Deoxyguanosine → ADP + dGMP + proton  (cytoplasm)
   Genes: Noviherbaspirillum_massiliense_JC206.RAST.CDS.2490 and Noviherbaspirillum_massiliense_JC206.RAST.CDS.2490
   MetaNetX MNXR1527

Genes: Noviherbaspirillum_massiliense_JC206.RAST.CDS.946, Noviherbaspirillum_massiliense_JC206.RAST.CDS.363, Noviherbaspirillum_massiliense_JC206.RAST.CDS.1937, Noviherbaspirillum_massiliense_JC206.RAST.CDS.3832, Noviherbaspirillum_massiliense_JC206.RAST.CDS.2625, Noviherbaspirillum_massiliense_JC206.RAST.CDS.1999, Noviherbaspirillum_massiliense_JC206.RAST.CDS.985, Noviherbaspirillum_massiliense_JC206.RAST.CDS.1892, Noviherbaspirillum_massiliense_JC206.RAST.CDS.2594, Noviherbaspirillum_massiliense_JC206.RAST.CDS.1295, Noviherbaspirillum_massiliense_JC206.RAST.CDS.2410, Noviherbaspirillum_massiliense_JC206.RAST.CDS.1449, Noviherbaspirillum_massiliense_JC206.RAST.CDS.2490, Noviherbaspirillum_massiliense_JC206.RAST.CDS.1168, Noviherbaspirillum_massiliense_JC206.RAST.CDS.1365, Noviherbaspirillum_massiliense_JC206.RAST.CDS.2382, Noviherbaspirillum_massiliense_JC206.RAST.CDS.1665, Noviherbaspirillum_massiliense_JC206.RAST.CDS.3878, Noviherbaspirillum_massiliense_JC206.RAST.CDS.1699, Noviherbaspirillum_massiliense_JC206.RAST.CDS.1197, Noviherbaspirillum_massiliense_JC206.RAST.CDS.3235, Noviherbaspirillum_massiliense_JC206.RAST.CDS.3234, Noviherbaspirillum_massiliense_JC206.RAST.CDS.1701, Noviherbaspirillum_massiliense_JC206.RAST.CDS.1906, Noviherbaspirillum_massiliense_JC206.RAST.CDS.2367, Noviherbaspirillum_massiliense_JC206.RAST.CDS.1363, Noviherbaspirillum_massiliense_JC206.RAST.CDS.2631, Noviherbaspirillum_massiliense_JC206.RAST.CDS.2632, Noviherbaspirillum_massiliense_JC206.RAST.CDS.2181, Noviherbaspirillum_massiliense_JC206.RAST.CDS.2182, Noviherbaspirillum_massiliense_JC206.RAST.CDS.1202